Sulfur relay system - Mycolicibacterium celeriflavum
KEGG pathway mcee04122
Organism: Mycolicibacterium celeriflavum (Prokaryotes > Bacteria > Actinomycetota > Mycolicibacterium)
Projected from a reference pathway through KEGG orthologs, so not all of it need apply to this organism.
Only part of this genome's gene assignments is listed here.
Class: Genetic Information Processing > Folding, sorting and degradation

Ubiquitin and ubiquitin-like proteins (Ubls) are signalling messengers that control many cellular functions, such as cell proliferation, apoptosis, and DNA repair. It is suggested that Ub-protein modification evolved from prokaryotic sulfurtransfer systems. Molybdenum cofactor (Moco) and thiamin are sulfur-containing cofactors whose biosynthesis includes a key sulfur transfer step that uses unique sulfur carrier proteins, MoaD and ThiS. Ubiquitin, MoaD, and ThiS are all structurally related proteins whose C-termini are activated through adenylation by homologous E1-like enzymes. s2T biosynthesis may share similar chemistry with Moco and thiamin synthesis. In Saccharomyces cerevisiae, Urm1 and Uba4 function as part of a ubl protein conjugation system, though they have sequence homology to bacterial sulfur-transfer enzymes and the ability to function in sulfur transfer.

Interactions and regulation (reference wiring, genes placed by orthology)
Key: -> activation, -| inhibition, => induced expression, =| repressed expression, --- binding, -+- dissociation, ..> indirect effect, -/- lost interaction, ... state change.
MCEL_16850 [iscS]/MCEL_24660 [iscS] -> sseA/MCEL_23990 [TST]/MCEL_39760 [TST]
moaD2/cysO --- MCEL_19700 [moeZR]
moaD2/cysO -> moaE
MCEL_16850 [iscS]/MCEL_24660 [iscS] -> MCEL_19700 [moeZR]

Genes
mnmA (MCEL_16840): tRNA-specific 2-thiouridylase MnmA [K00566; EC 2.8.1.13]
sseA (MCEL_20520): sulfurtransferase [K01011; EC 2.8.1.1, 2.8.1.2]
MCEL_23990: sulfurtransferase [K01011; EC 2.8.1.1, 2.8.1.2]
MCEL_39760: putative thiosulfate sulfurtransferase [K01011; EC 2.8.1.1, 2.8.1.2]
thiS (MCEL_28230): sulfur carrier protein [K03154]
moaE (MCEL_40300): molybdenum cofactor biosynthesis protein MoaE [K03635; EC 2.8.1.12]
moaD2 (MCEL_40320): sulfur-carrier protein [K03636]
cysO (MCEL_47010): sulfur-carrier protein [K03636]
moaC (MCEL_40280): cyclic pyranopterin monophosphate synthase accessory protein [K03637; EC 4.6.1.17]
moaA (MCEL_40330): GTP 3',8-cyclase [K03639; EC 4.1.99.22]
MCEL_16850: cysteine desulfurase [K04487; EC 2.8.1.7]
MCEL_24660: putative L-cysteine desulfurase [K04487; EC 2.8.1.7]
MCEL_47000: peptidase [K21140; EC 3.13.1.6]
MCEL_19700: adenylyltransferase\/sulfurtransferase MoeZ [K21147; EC 2.7.7.80, 2.7.7.-, 2.8.1.11, 2.8.1.-]
cysM (MCEL_47020): cysteine synthase B [K21148; EC 2.5.1.113]
